L-methionine biosynthesis via salvage pathway in Oribacterium sinus F0268

Class: Amino-acid biosynthesis. Proteins placed by automatic annotation (unreviewed entries).

Other members. Genes: mtnN (HMPREF6123_0989, C2KWX0)
